Ftl1-ps14
Organism: Rattus norvegicus (translated from human by orthology)
Identifier: A0A8I6GIG4

Regulation collected from pathway and interaction resources:
- Map3k12 acts on Ftl1-ps14 [HPRD, PhosphoPoint, SPIKE; PMID 16169070]
- Nfe2l2 (Nuclear factor erythroid 2-related factor 2) acts on Ftl1-ps14 [SPIKE; PMID 16217041]
- Signalling regulators without a cited paper, each activates Ftl1-ps14: A0A8I6G5P0, Eif1, Eif1-ps8, Eif1a, Eif1ax, Eif5, Eif5b, Eif6, Rps6kb1 [Wang]
- Binding partners, no direction known: A0A8I5ZMC0 [HINT, HPRD, IntAct, SPIKE; PMID 25910212, 33961781, 11591653, 16169070, 16189514, 21516116, 25416956, 31515488]; A6IK16 [IntAct, Lit-BM-17; PMID 23275563, 32814053]; B2DBD9 [HPRD, SPIKE; PMID 16169070]; Fth1-ps5 [HINT, HPRD, IntAct, SPIKE; PMID 25910212, 33961781, 11591653, 16169070, 16189514, 21516116, 25416956, 31515488]; Ftl1-ps14 [HINT, HPRD, IntAct, Lit-BM-17; PMID 16790936, 19923220, 20159981, 25502805, 25910212, 33135680, 11591653, 16169070, 16189514, 25416956, 31515488]; Mphosph6 [HPRD, SPIKE; PMID 15231747, 16189514]; Nampt [Lit-BM-17, SPIKE; PMID 18486613]; Ptn [HPRD, SPIKE; PMID 16169070, 16713569]; Sdcbp [HINT, HuRI, IntAct; PMID 33961781, 25416956, 32296183]; Smad9 [HPRD, SPIKE; PMID 15231748, 16189514]; Taf10 [HPRD, SPIKE; PMID 16169070]